glutaminyl-tRNAgln biosynthesis via transamidation

Organism: Carica papaya
Source: PapayaCyc enzyme list, placed on PMN pathways by enzyme name (computationally predicted pathway/genome database)

Reaction steps:
1. a tRNAGln + L-glutamate + ATP => an L-glutamyl-[tRNAGln] + AMP + diphosphate (EC 6.1.1.24; RXN-9386)
   no enzyme is linked to this step in the database
2. ATP + an L-glutamyl-[tRNAGln] => a 5-phosphooxy-L-glutamyl-[tRNAGln] + ADP (RXN-20082)
   no enzyme is linked to this step in the database
3. L-glutamine + H2O => L-glutamate + ammonia + H+ (EC 3.5.1.38, 3.5.1.2; GLUTAMIN-RXN)
   enzyme: glutaminase, encoded by EVM.TU.SUPERCONTIG_216.17, EVM.TU.SUPERCONTIG_216.18, EVM.TU.SUPERCONTIG_2307.1, EVM.TU.SUPERCONTIG_27.217, EVM.TU.SUPERCONTIG_3.65, EVM.TU.SUPERCONTIG_30.54, EVM.TU.SUPERCONTIG_318.8, EVM.TU.SUPERCONTIG_37.180, EVM.TU.SUPERCONTIG_37.181, EVM.TU.SUPERCONTIG_81.16, EVM.TU.SUPERCONTIG_42.92, EVM.TU.SUPERCONTIG_5.173, EVM.TU.SUPERCONTIG_1.134, EVM.TU.SUPERCONTIG_59.16, evm.TU.contig_31283, EVM.TU.SUPERCONTIG_11.144, evm.TU.contig_34168, EVM.TU.SUPERCONTIG_12.277, evm.TU.contig_40776, evm.TU.contig_43142, EVM.TU.SUPERCONTIG_13.197, evm.TU.contig_46978, EVM.TU.SUPERCONTIG_1369.3, EVM.TU.SUPERCONTIG_139.29, EVM.TU.SUPERCONTIG_74.54, EVM.TU.SUPERCONTIG_1658.1, EVM.TU.SUPERCONTIG_18.5, EVM.TU.SUPERCONTIG_2.434
4. a 5-phosphooxy-L-glutamyl-[tRNAGln] + ammonium => an L-glutaminyl-[tRNAGln] + phosphate + H+ (RXN-20083)
   no enzyme is linked to this step in the database
   follows step 2

Genes (28): EVM.TU.SUPERCONTIG_216.17, EVM.TU.SUPERCONTIG_216.18, EVM.TU.SUPERCONTIG_2307.1, EVM.TU.SUPERCONTIG_27.217, EVM.TU.SUPERCONTIG_3.65, EVM.TU.SUPERCONTIG_30.54, EVM.TU.SUPERCONTIG_318.8, EVM.TU.SUPERCONTIG_37.180, EVM.TU.SUPERCONTIG_37.181, EVM.TU.SUPERCONTIG_81.16, EVM.TU.SUPERCONTIG_42.92, EVM.TU.SUPERCONTIG_5.173, EVM.TU.SUPERCONTIG_1.134, EVM.TU.SUPERCONTIG_59.16, evm.TU.contig_31283, EVM.TU.SUPERCONTIG_11.144, evm.TU.contig_34168, EVM.TU.SUPERCONTIG_12.277, evm.TU.contig_40776, evm.TU.contig_43142, EVM.TU.SUPERCONTIG_13.197, evm.TU.contig_46978, EVM.TU.SUPERCONTIG_1369.3, EVM.TU.SUPERCONTIG_139.29, EVM.TU.SUPERCONTIG_74.54, EVM.TU.SUPERCONTIG_1658.1, EVM.TU.SUPERCONTIG_18.5, EVM.TU.SUPERCONTIG_2.434

Identifier: PWY-5921
Pathway class: Aminoacyl-tRNA Charging
Linked pathways: L-glutamate -> L-glutamate Biosynthesis
Evidence in the reference record: computational

Summary (from the reference record of this pathway):
The production of glutaminyl-tRNA-gln can occur in two different ways. In Gram-negative bacteria and in the cytosol of eukaryotic cells, there are separate tRNA synthetases for charging tRNAgln with L-glutamine and tRNAGlu with L-glutamate (see tRNA charging). However, Gram-positive bacteria (such as Bacillus subtilis), archaea and the chloroplasts and mitochondria of eukaryotic cells lack a synthetase for charging tRNAgln with L-glutamine (although in some protists and fungi, it is imported from the cytosol into mitochondria). This results in a misacylation of tRNAgln with L-glutamate by a nondiscriminating glutamyl-tRNAGlx synthetase. A second enzyme, glutamyl-tRNAGln amidotransferase, is used to transamidate the misacylated glutamyl-tRNA(gln) to glutaminyl-tRNA-gln. In [PMID 9342321] and in [PMID 18441100]). Other tRNA-dependent amino acid transformations have been reported for asparaginyl-tRNA, selenocysteinyl-tRNA and formylmethionyl-tRNA (reviewed in [PMID 9048478]).
